MapMan bin: Coenzyme metabolism > iron-sulfur cluster assembly machinery > cytosolic CIA system > transfer phase > assembly factor (NAR1)
Species: Magnolia biondii
Database: MapMan bin assignment (PLAZA 5.0)
Identifier: 7.11.3.2.4
Parent bin: Coenzyme metabolism > iron-sulfur cluster assembly machinery > cytosolic CIA system > transfer phase

Genes assigned to this bin (1):
- MBI19_g25589_MAGBIO
